L-isoleucine biosynthesis in Amycolatopsis thailandensis

Class: Amino-acid biosynthesis. Proteins placed by automatic annotation (unreviewed entries).

Sub-pathway: 2-oxobutanoate from L-threonine
Step 1 of 1: threonine ammonia-lyase (EC 4.3.1.19). Genes: ilvA (CFP71_20715, A0A229S421)
  L-threonine = 2-oxobutanoate + NH4(+) [RHEA:22108]

Sub-pathway: 2-oxobutanoate from pyruvate
Step 1 of 3: (R)-citramalate synthase (EC 2.3.3.21). Genes: CFP71_20980 (A0A229S431)
  pyruvate + acetyl-CoA + H2O = (3R)-citramalate + CoA + H(+) [RHEA:19045]

Sub-pathway: L-isoleucine from 2-oxobutanoate
Step 1 of 4: acetolactate synthase (EC 2.2.1.6). Genes: CFP71_20920 (A0A229S409), CFP71_20925 (A0A229S423)
  2 pyruvate + H(+) = (2S)-2-acetolactate + CO2 [RHEA:25249]
Step 2 of 4: ketol-acid reductoisomerase (NADP(+)) (EC 1.1.1.86); ketol-acid reductoisomerase [NAD(P)(+)] (EC 1.1.1.383). Genes: ilvC (CFP71_20930, A0A229S507)
  (2R)-2,3-dihydroxy-3-methylbutanoate + NADP(+) = (2S)-2-acetolactate + NADPH + H(+) [RHEA:22068]
  (2R,3R)-2,3-dihydroxy-3-methylpentanoate + NADP(+) = (S)-2-ethyl-2-hydroxy-3-oxobutanoate + NADPH + H(+) [RHEA:13493]
Step 3 of 4: dihydroxy-acid dehydratase (EC 4.2.1.9). Genes: ilvD (CFP71_16815, A0A229S9N2)
  (2R)-2,3-dihydroxy-3-methylbutanoate = 3-methyl-2-oxobutanoate + H2O [RHEA:24809]
  (2R,3R)-2,3-dihydroxy-3-methylpentanoate = (S)-3-methyl-2-oxopentanoate + H2O [RHEA:27694]
Step 3 of 4: dihydroxy-acid dehydratase (EC 4.2.1.9). Genes: ilvD (CFP71_20910, A0A229S468)
  (2R,3R)-2,3-dihydroxy-3-methylpentanoate = (S)-3-methyl-2-oxopentanoate + H2O [RHEA:27694]
  (2R)-2,3-dihydroxy-3-methylbutanoate = 3-methyl-2-oxobutanoate + H2O [RHEA:24809]
Step 4 of 4: branched-chain-amino-acid transaminase (EC 2.6.1.42). Genes: CFP71_37870 (A0A229RH10)
  L-isoleucine + 2-oxoglutarate = (S)-3-methyl-2-oxopentanoate + L-glutamate [RHEA:24801]
  L-leucine + 2-oxoglutarate = 4-methyl-2-oxopentanoate + L-glutamate [RHEA:18321]
  L-valine + 2-oxoglutarate = 3-methyl-2-oxobutanoate + L-glutamate [RHEA:24813]
